MapMan bin: RNA processing > RNA homeostasis > NGD No-Go Decay > Ribosome-associated Quality Control (RQC) complex > component RQC2
Species: Manihot esculenta
Database: MapMan bin assignment (MapMan store resource 540)
Identifier: 16.4.7.2.3
Parent bin: RNA processing > RNA homeostasis > NGD No-Go Decay > Ribosome-associated Quality Control (RQC) complex

Genes assigned to this bin (1):
- LOC110612237 (nuclear export mediator factor NEMF)
